# Th1 and Th2 cell differentiation - Propithecus coquereli (Coquerel's sifaka)
KEGG pathway pcoq04658
Organism: Propithecus coquereli (Coquerel's sifaka) (Eukaryotes > Animals > Mammals > Primates)
Genes are placed on KEGG's reference pathway by orthology. The organism may not use every step.
Class: Organismal Systems > Immune system

Interactions and regulation (reference wiring, genes placed by orthology):
* DLL4/DLL3/DLL1 activates NOTCH3.
* NOTCH3 activates the complex of MAML3/MAML2/MAML1 + RBPJL/RBPJ and the complex of NFKB1 + RELA.
* The complex of NFKB1 + RELA induces expression of IFNG.
* The complex of MAML3/MAML2/MAML1 + RBPJL/RBPJ induces expression of TBX21.
* IFNG activates IFNGR1/IFNGR2.
* IFNGR1/IFNGR2 activates STAT1.
* IFNGR1/IFNGR2 binds JAK1.
* STAT1 induces expression of TBX21, IFNG and IL12RB1/IL12RB2.
* IL12A/IL12B activates IL12RB1/IL12RB2.
* IL12RB1/IL12RB2 activates STAT4.
* IL12RB1/IL12RB2 binds TYK2.
* STAT4 induces expression of TBX21, IFNG and IL12RB1/IL12RB2.
* CD4 binds LCK.
* LCK activates ZAP70.
* ZAP70 activates LAT.
* LAT activates PLCG1.
* PLCG1 activates D-myo-Inositol 1,4,5-trisphosphate and Diacylglycerol.
* Diacylglycerol activates PRKCQ.
* PRKCQ indirectly activates CHUK/IKBKB/IKBKG.
* CHUK/IKBKB/IKBKG phosphorylates NFKBIB/NFKBIA/NFKBIE.
* Calcium cation activates PPP3CA group (PPP3CA, PPP3CC, PPP3CB, PPP3R2, PPP3R1).
* PPP3CA group activates NFATC2/NFATC1/NFATC3 by dephosphorylation.
* NFATC2/NFATC1/NFATC3 induces expression of TBX21, IFNG, IL12RB1/IL12RB2, GATA3, IL2RA, IL4R, IL4, IL2, IL5 and IL13.
* 105810148 [MHC2] group (105810148 [MHC2], 105817835 [MHC2], 105817913 [MHC2], 105824372 [MHC2], 105824381 [MHC2], 105824383 [MHC2], 105824384 [MHC2], 105824385 [MHC2], 105824386 [MHC2], 105824388 [MHC2], 105824389 [MHC2]) activates the complex of 105814175 [TRAV] + CD247.
* The complex of 105814175 [TRAV] + CD247 binds ZAP70.
* MAPK1/MAPK3 activates FOS by phosphorylation.
* FOS induces expression of TBX21, IFNG, IL12RB1/IL12RB2, GATA3, IL2RA, IL4R, IL4, IL2, IL5 and IL13.
* NFKB1/RELA dissociates from NFKBIB/NFKBIA/NFKBIE.
* NFKB1/RELA induces expression of TBX21, IFNG, IL12RB1/IL12RB2, GATA3, IL2RA, IL4R, IL4, IL2, IL5 and IL13.
* IL2 activates IL2RA/IL2RB/IL2RG.
* IL2RA/IL2RB/IL2RG activates 105820251 [STAT5A]/105820211 [STAT5B].
* IL2RA/IL2RB/IL2RG binds JAK1/JAK3.
* 105820251 [STAT5A]/105820211 [STAT5B] induces expression of GATA3, IL2RA, IL4R, IL4 and IL2.
* MAPK14 group (MAPK14, MAPK13, MAPK12, MAPK11) activates JUN by phosphorylation.
* JUN induces expression of TBX21, IFNG, IL12RB1/IL12RB2, GATA3, IL2RA, IL4R, IL4, IL2, IL5 and IL13.
* MAPK10/MAPK9/105815999 [JNK] activates JUN by phosphorylation.
* IL4 activates IL4R.
* IL4R activates STAT6.
* IL4R binds JAK1/JAK3.
* STAT6 induces expression of GATA3, IL2RA, IL4R, IL4 and IL2.
* GATA3 induces expression of GATA3, IL2RA, IL4R, IL4, IL2, IL5, IL13 and MAF.
* GATA3 inhibits TBX21.
* GATA3 represses expression of IL12RB1/IL12RB2.
* TBX21 induces expression of IFNG and IL12RB1/IL12RB2.
* TBX21 represses expression of GATA3 and IL4.
* TBX21 binds RUNX3.
* JAG1/JAG2 activates NOTCH1/NOTCH2.
* NOTCH1/NOTCH2 activates the complex of MAML3/MAML2/MAML1 + RBPJL/RBPJ.
* The complex of MAML3/MAML2/MAML1 + RBPJL/RBPJ induces expression of GATA3 and IL4.
* MAF induces expression of IL2RA, IL4R and IL4.

Genes:
* PLCG1 (105816581): 1-phosphatidylinositol 4,5-bisphosphate phosphodiesterase gamma-1 isoform X1 [K01116; EC 3.1.4.11]
* NFKB1 (105819191): nuclear factor NF-kappa-B p105 subunit isoform X1 [K02580]
* NFKBIB (105820573): NF-kappa-B inhibitor beta [K02581]
* NOTCH1 (105818640): neurogenic locus notch homolog protein 1 [K02599]
* PPP3CA (105821611): serine/threonine-protein phosphatase 2B catalytic subunit alpha isoform [K04348; EC 3.1.3.16]
* PPP3CC (105825283): serine/threonine-protein phosphatase 2B catalytic subunit gamma isoform [K04348; EC 3.1.3.16]
* PPP3CB (105825498): serine/threonine-protein phosphatase 2B catalytic subunit beta isoform isoform X1 [K04348; EC 3.1.3.16]
* MAPK1 (105810199): mitogen-activated protein kinase 1 [K04371; EC 2.7.11.24]
* MAPK3 (105823104): mitogen-activated protein kinase 3 [K04371; EC 2.7.11.24]
* FOS (105819831): proto-oncogene c-Fos [K04379]
* MAPK10 (105812700): mitogen-activated protein kinase 10 isoform X1 [K04440; EC 2.7.11.24]
* 105815999: mitogen-activated protein kinase 8 [K04440; EC 2.7.11.24]
* MAPK9 (105823643): mitogen-activated protein kinase 9 isoform X1 [K04440; EC 2.7.11.24]
* MAPK14 (105812191): mitogen-activated protein kinase 14 [K04441; EC 2.7.11.24]
* MAPK13 (105812227): mitogen-activated protein kinase 13 [K04441; EC 2.7.11.24]
* MAPK12 (105813949): mitogen-activated protein kinase 12 [K04441; EC 2.7.11.24]
* MAPK11 (105813961): mitogen-activated protein kinase 11 isoform X1 [K04441; EC 2.7.11.24]
* NFATC1 (105821171): nuclear factor of activated T-cells, cytoplasmic 1 isoform X1 [K04446]
* JUN (105806347): transcription factor AP-1 [K04448]
* CHUK (105824261): inhibitor of nuclear factor kappa-B kinase subunit alpha [K04467; EC 2.7.11.10]
* IFNG (105808396): interferon gamma [K04687]
* NFKBIA (105821530): NF-kappa-B inhibitor alpha [K04734]
* RELA (105827383): transcription factor p65 isoform X1 [K04735]
* IL12RB1 (105818120): interleukin-12 receptor subunit beta-1 [K05063]
* IL12RB2 (105817919): interleukin-12 receptor subunit beta-2 [K05064]
* IL2RA (105826916): interleukin-2 receptor subunit alpha [K05068]
* IL2RB (105805206): interleukin-2 receptor subunit beta isoform X1 [K05069]
* IL2RG (105809985): cytokine receptor common subunit gamma [K05070]
* IL4R (105810941): interleukin-4 receptor subunit alpha isoform X1 [K05071]
* IFNGR1 (105827142): interferon gamma receptor 1 [K05132]
* IFNGR2 (105820775): interferon gamma receptor 2 [K05133]
* IL12A (105809128): interleukin-12 subunit alpha [K05406]
* IL12B (105810764): interleukin-12 subunit beta [K05425]
* IL5 (105821008): interleukin-5 [K05428]
* IL2 (105815260): interleukin-2 [K05429]
* IL4 (105816021): interleukin-4 isoform X1 [K05430]
* IL13 (105816022): interleukin-13 [K05435]
* LCK (105808545): tyrosine-protein kinase Lck [K05856; EC 2.7.10.2]
* NFKBIE (105807439): NF-kappa-B inhibitor epsilon [K05872]
* DLL4 (105814277): delta [K06051]
* DLL3 (105820589): delta [K06051]
* DLL1 (105822342): delta [K06051]
* JAG1 (105820660): protein jagged-1 [K06052]
* RBPJL (105821274): recombining binding protein suppressor of hairless-like protein isoform X1 [K06053]
* RBPJ (105826253): LOW QUALITY PROTEIN: recombining binding protein suppressor of hairless [K06053]
* MAML3 (105818813): mastermind [K06061]
* MAML2 (105822955): mastermind [K06061]
* MAML1 (105823267): mastermind [K06061]
* PPP3R2 (105805391): calcineurin subunit B type 2 [K06268]
* PPP3R1 (105812112): calcineurin subunit B type 1 [K06268]
* CD3D (105819245): T-cell surface glycoprotein CD3 delta chain isoform X1 [K06450]
* CD3E (105819243): T-cell surface glycoprotein CD3 epsilon chain [K06451]
* CD3G (105819211): T-cell surface glycoprotein CD3 gamma chain [K06452]
* CD247 (105821153): T-cell surface glycoprotein CD3 zeta chain [K06453]
* CD4 (105805024): T-cell surface glycoprotein CD4 [K06454]
* 105810148: HLA class II histocompatibility antigen, DQ alpha 2 chain-like [K06752]
* 105817835: HLA class II histocompatibility antigen, DRB1-4 beta chain-like [K06752]
* 105817913: mamu class II histocompatibility antigen, DR alpha chain [K06752]
* 105824372: H-2 class II histocompatibility antigen, I-E beta chain-like [K06752]
* 105824381: HLA class II histocompatibility antigen, DO beta chain [K06752]
* 105824383: HLA class II histocompatibility antigen, DQ beta 1 chain-like [K06752]
* 105824384: HLA class II histocompatibility antigen, DP beta 1 chain-like [K06752]
* 105824385: HLA class II histocompatibility antigen, DP alpha 1 chain [K06752]
* 105824386: HLA class II histocompatibility antigen, DM alpha chain [K06752]
* 105824388: HLA class II histocompatibility antigen, DM beta chain [K06752]
* 105824389: HLA class II histocompatibility antigen, DO alpha chain [K06752]
* IKBKB (105819687): inhibitor of nuclear factor kappa-B kinase subunit beta isoform X1 [K07209; EC 2.7.11.10]
* IKBKG (105824538): NF-kappa-B essential modulator isoform X1 [K07210]
* ZAP70 (105808257): tyrosine-protein kinase ZAP-70 [K07360; EC 2.7.10.2]
* LAT (105806063): linker for activation of T-cells family member 1 [K07362]
* MAF (105813456): transcription factor Maf [K09035]
* RUNX3 (105815712): runt-related transcription factor 3 [K09279]
* TBX21 (105823646): T-box transcription factor TBX21 [K10166]
* 105814175: T cell receptor alpha chain V region [K10784]
* JAK1 (105806352): tyrosine-protein kinase JAK1 [K11217; EC 2.7.10.2]
* JAK3 (105818130): tyrosine-protein kinase JAK3 isoform X1 [K11218; EC 2.7.10.2]
* TYK2 (105807810): non-receptor tyrosine-protein kinase TYK2 [K11219; EC 2.7.10.2]
* STAT1 (105813290): signal transducer and activator of transcription 1-alpha/beta [K11220]
* STAT4 (105813277): signal transducer and activator of transcription 4 [K11222]
* 105820251: signal transducer and activator of transcription 5A [K11223]
* 105820211: signal transducer and activator of transcription 5A-like [K11224]
* STAT6 (105816496): signal transducer and activator of transcription 6 [K11225]
* NFATC2 (105820432): nuclear factor of activated T-cells, cytoplasmic 2 isoform X1 [K17332]
* NFATC3 (105823351): nuclear factor of activated T-cells, cytoplasmic 3 [K17333]
* GATA3 (105808529): trans-acting T-cell-specific transcription factor GATA-3 isoform X1 [K17895]
* PRKCQ (105826931): protein kinase C theta type [K18052; EC 2.7.11.13]
* NOTCH2 (105809624): Notch 2 [K20994]
* NOTCH3 (105825078): Notch 3 [K20995]
* JAG2 (105827028): jagged-2 [K21635]
